Solute transport > channels > VIC superfamily > voltage-gated potassium cation channel (AKT/SKOR/GORK)
Aquilegia oxysepala, MapMan bin assignment (PLAZA 5.0)

Identifier: 24.3.2.2
Parent bin: Solute transport > channels > VIC superfamily

Genes assigned to this bin (7):
Aqoxy3G04062, Aqoxy4G00014, Aqoxy5G02496, Aqoxy5G02497, Aqoxy7G01750, Aqoxy7G02026, Aqoxy7G03380
